Pathway: Focal adhesion - Myotis davidii (David's myotis)
KEGG pathway myd04510
Organism: Myotis davidii (David's myotis) (Eukaryotes > Animals > Mammals > Chiroptera)
Genes are placed on KEGG's reference pathway by orthology. The organism may not use every step.
Class: Cellular Processes > Cellular community - eukaryotes

Cell-matrix adhesions play essential roles in important biological processes including cell motility, cell proliferation, cell differentiation, regulation of gene expression and cell survival. At the cell-extracellular matrix contact points, specialized structures are formed and termed focal adhesions, where bundles of actin filaments are anchored to transmembrane receptors of the integrin family through a multi-molecular complex of junctional plaque proteins. Some of the constituents of focal adhesions participate in the structural link between membrane receptors and the actin cytoskeleton, while others are signalling molecules, including different protein kinases and phosphatases, their substrates, and various adapter proteins. Integrin signaling is dependent upon the non-receptor tyrosine kinase activities of the FAK and src proteins as well as the adaptor protein functions of FAK, src and Shc to initiate downstream signaling events. These signalling events culminate in reorganization of the actin cytoskeleton; a prerequisite for changes in cell shape and motility, and gene expression. Similar morphological alterations and modulation of gene expression are initiated by the binding of growth factors to their respective receptors, emphasizing the considerable crosstalk between adhesion- and growth factor-mediated signalling.

## Interactions and regulation (reference wiring, genes placed by orthology)
* Key: -> activation, -| inhibition, => induced expression, =| repressed expression, --- binding, -+- dissociation, ..> indirect effect, -/- lost interaction, ... state change.
* VWF group (VWF, THBS1, THBS2, THBS4, THBS3, COMP, LAMC1, LAMB1, LAMA1, LAMA2, FN1, COL1A1, COL1A2, COL2A1, COL4A6, COL4A4, COL4A3, COL4A2, COL4A1, COL4A5, COL6A5, COL6A1, COL6A2, COL6A3, COL6A6, COL9A2, COL9A1, COL9A3, LAMA5, LAMA3, LAMA4, LAMB2, LAMB3, LAMB4, LAMC2, LAMC3, CHAD, RELN, SPP1, VTN, TNR, TNN, TNXB, TNC, IBSP, 102761905 [COL6A], 102774233 [LAMA3_5], 107184686 [LAMA3_5]) -> the complex of ITGB1 group (ITGB1, ITGB3, ITGB4, ITGB5, ITGB6, ITGB7, ITGB8) + ITGA2B group (ITGA2B, ITGA1, ITGA2, ITGA3, ITGA4, ITGA5, ITGA6, ITGAV, ITGA7, ITGA8, ITGA9, ITGA10)
* FLNA/FLNB --- the complex of ITGB1 group + ITGA2B group
* ZYX --- ACTN4/ACTN1; ACTB/ACTG1
* ACTN4/ACTN1 --- the complex of ITGB1 group + ITGA2B group
* VASP --- the complex of ITGB1 group + ITGA2B group; ACTB/ACTG1
* EMP2 --- ITGB1 group
* ITGB1 group --- CAV1/CAV2/CAV3; PRKCA/PRKCB/PRKCG
* ITGB1 group -> SRC; PTK2
* CAV1/CAV2/CAV3 -> FYN
* FYN -> SHC1 group (SHC1, SHC2, SHC3, SHC4) (phosphorylation)
* SHC1 group -> GRB2
* GRB2 -> SOS1/SOS2
* SOS1/SOS2 -> HRAS
* HRAS -> PIK3CB group (PIK3CB, PIK3CD, PIK3CA, PIK3R2, PIK3R1, PIK3R3); RAF1
* PIK3CB group is linked to ILK, PDPK1, AKT3/AKT2 and VAV3/VAV1/VAV2 via Phosphatidylinositol-3,4,5-trisphosphate
* PDPK1 phosphorylates AKT3/AKT2
* AKT3/AKT2 -| GSK3B (phosphorylation)
* GSK3B -| CTNNB1 (phosphorylation)
* CTNNB1 => CCND1/CCND2/CCND3
* ILK --- PXN
* ILK phosphorylates AKT3/AKT2
* PXN --- the complex of ITGB1 group + ITGA2B group; VCL; PARVG/PARVB/PARVA
* PXN ..> ACTB/ACTG1
* PARVG/PARVB/PARVA --- the complex of ITGB1 group + ITGA2B group; ILK; ACTB/ACTG1
* VCL --- ACTN4/ACTN1; TLN1/TLN2; ACTB/ACTG1
* TLN1/TLN2 --- the complex of ITGB1 group + ITGA2B group
* VAV3/VAV1/VAV2 -> RAC1/RAC2/RAC3
* RAC1/RAC2/RAC3 -> PAK1 group (PAK1, PAK2, PAK3, PAK4, PAK5, PAK6)
* RAC1/RAC2/RAC3 ..> MAPK9/MAPK8/102775351 [JNK] (phosphorylation)
* RAC1/RAC2/RAC3 -> ACTB/ACTG1 (indirect effect)
* PAK1 group phosphorylates RAF1 and MAP2K1
* PAK1 group -| MYLK4/MYLK2/MYLK (phosphorylation)
* MYLK4/MYLK2/MYLK -> MYL2 group (MYL2, MYL5, MYL7, MYL9, MYL10, MYL12B, MYL11, 102769087 [MYL9], 102752364 [MYL12]) (phosphorylation)
* MYL2 group -> ACTB/ACTG1
* RAF1 phosphorylates MAP2K1
* RAF1 -| BAD (phosphorylation)
* MAP2K1 phosphorylates MAPK1/MAPK3
* MAP2K1 -| BAD (phosphorylation)
* MAPK1/MAPK3 phosphorylates ELK1 and BCL2
* ELK1 => CCND1/CCND2/CCND3; BIRC2/BIRC3/XIAP
* MAPK9/MAPK8/102775351 [JNK] phosphorylates JUNB/JUN
* JUNB/JUN => CCND1/CCND2/CCND3
* PRKCA/PRKCB/PRKCG -> PTK2 (phosphorylation)
* PTK2 -> PIK3CB group; GRB2
* PTK2 phosphorylates SRC, RASGRF1 and BCAR1
* PTK2 -> SHC1 group; PXN (phosphorylation)
* PTK2 ..> CAPN2
* RASGRF1 -> RHOA
* RHOA -> DIAPH1; ROCK1/ROCK2; PIP5K1C/PIP5K1A/PIP5K1B
* ROCK1/ROCK2 phosphorylates MYL2 group
* ROCK1/ROCK2 -| PPP1CA group (PPP1CA, PPP1CB, PPP1R12A, PPP1R12B, PPP1R12C, 102775047 [PPP1C], 102760558 [PPP1R12C]) (phosphorylation)
* PPP1CA group -| MYL2 group (dephosphorylation)
* DIAPH1 ..> ACTB/ACTG1
* PIP5K1C/PIP5K1A/PIP5K1B is linked to VCL and ACTB/ACTG1 via 1-Phosphatidyl-D-myo-inositol 4,5-bisphosphate
* SRC phosphorylates ARHGAP35/ARHGAP5
* ARHGAP35/ARHGAP5 -| RHOA
* CAPN2 -| TLN1/TLN2
* BCAR1 -> CRK/CRKL
* CRK/CRKL -> DOCK1; RAPGEF1; PXN
* RAPGEF1 -> RAP1A/RAP1B
* RAP1A/RAP1B -> MAPK9/MAPK8/102775351 [JNK]; BRAF
* BRAF phosphorylates MAP2K1
* DOCK1 -> RAC1/RAC2/RAC3
* PTEN -| PTK2 (dephosphorylation)
* PTEN -| Phosphatidylinositol-3,4,5-trisphosphate (dephosphorylation)
* Phosphatidylinositol-3,4,5-trisphosphate -> ILK; PDPK1; AKT3/AKT2
* CDC42 -> PAK1 group
* CDC42 -> ACTB/ACTG1; RAC1/RAC2/RAC3 (indirect effect)
* EGF group (EGF, PDGFA, PDGFB, VEGFA, VEGFB, PGF, VEGFC, VEGFD, PDGFC, PDGFD, IGF1, HGF) -> EGFR group (EGFR, PDGFRA, ERBB2, IGF1R, PDGFRB, FLT1, FLT4, KDR, 102755891 [FLT1], 102753524 [MET])
* EGFR group -> SHC1 group; PTK2; PIK3CB group
* EMP1 --- EGFR group

## Genes
* COL1A1 (102772822): collagen type I alpha 1 chain [K06236]
* COL1A2 (102770947): collagen type I alpha 2 chain [K06236]
* COL2A1 (102768294): collagen type II alpha 1 chain [K19719]
* COL4A6 (102774545): collagen type IV alpha 6 chain [K06237]
* COL4A4 (102764359): collagen type IV alpha 4 chain [K06237]
* COL4A3 (102764638): collagen type IV alpha 3 chain [K06237]
* COL4A2 (102752490): collagen type IV alpha 2 chain [K06237]
* COL4A1 (102752777): collagen type IV alpha 1 chain [K06237]
* COL4A5 (102768696): collagen type IV alpha 5 chain [K06237]
* COL6A5 (102768549): collagen type VI alpha 5 chain [K06238]
* COL6A1 (102761570): collagen type VI alpha 1 chain [K06238]
* COL6A2 (102756186): collagen type VI alpha 2 chain [K06238]
* COL6A3 (102758253): collagen type VI alpha 3 chain [K06238]
* 102761905: collagen alpha-4(VI) chain [K06238]
* COL6A6 (102768839): collagen type VI alpha 6 chain [K06238]
* COL9A2 (102767565): collagen type IX alpha 2 chain [K08131]
* COL9A1 (102764185): collagen type IX alpha 1 chain [K08131]
* COL9A3 (102773089): collagen type IX alpha 3 chain [K08131]
* LAMA1 (102773720): laminin subunit alpha 1 [K05637]
* LAMA2 (102770077): laminin subunit alpha 2 [K05637]
* LAMA5 (102774792): laminin subunit alpha 5 [K06240]
* LAMA3 (102772050): laminin subunit alpha-3 [K06240]
* 102774233: laminin subunit alpha-3-like [K06240]
* 107184686: laminin subunit alpha-3-like [K06240]
* LAMA4 (102773988): laminin subunit alpha 4 [K06241]
* LAMB1 (102774918): laminin subunit beta 1 [K05636]
* LAMB2 (102765623): laminin subunit beta 2 [K06243]
* LAMB3 (102772410): laminin subunit beta 3 [K06244]
* LAMB4 (102774343): laminin subunit beta 4 [K06245]
* LAMC1 (102757457): laminin subunit gamma 1 [K05635]
* LAMC2 (102756895): laminin subunit gamma 2 [K06246]
* LAMC3 (102762957): laminin subunit gamma 3 [K06247]
* CHAD (102768490): chondroadherin [K06248]
* RELN (102775302): reelin [K06249; EC 3.4.21.-]
* THBS1 (102758170): thrombospondin 1 [K16857]
* THBS2 (102759906): thrombospondin 2 [K04659]
* THBS4 (102752804): thrombospondin 4 [K04659]
* THBS3 (102759156): thrombospondin 3 [K04659]
* COMP (102770367): cartilage oligomeric matrix protein [K04659]
* FN1 (102753951): fibronectin 1 [K05717]
* SPP1 (102762154): secreted phosphoprotein 1 [K06250]
* VTN (102762559): vitronectin [K06251]
* TNR (102766266): tenascin R [K06252]
* TNN (102770687): tenascin N [K06252]
* TNXB (102751272): tenascin XB [K06252]
* TNC (102754571): tenascin C [K06252]
* VWF (102769477): von Willebrand factor [K03900]
* IBSP (102767579): integrin binding sialoprotein [K06253]
* ITGA1 (102759756): integrin subunit alpha 1 [K06480]
* ITGA2 (102760052): integrin subunit alpha 2 [K06481]
* ITGA2B (102767172): integrin subunit alpha 2b [K06476]
* ITGA3 (102751287): integrin subunit alpha 3 [K06482]
* ITGA4 (102765676): integrin subunit alpha 4 [K06483]
* ITGA5 (102775400): integrin subunit alpha 5 [K06484]
* ITGA6 (102771141): integrin subunit alpha 6 [K06485]
* ITGA7 (102773890): integrin subunit alpha 7 [K06583]
* ITGA8 (102760985): integrin subunit alpha 8 [K06584]
* ITGA9 (102760930): integrin subunit alpha 9 [K06585]
* ITGA10 (102772965): integrin subunit alpha 10 [K06586]
* ITGAV (102763517): integrin subunit alpha V [K06487]
* ITGB1 (102757018): integrin subunit beta 1 [K05719]
* ITGB3 (102761706): integrin subunit beta 3 [K06493]
* ITGB4 (102761395): integrin subunit beta 4 [K06525]
* ITGB5 (102754300): integrin subunit beta 5 [K06588]
* ITGB6 (102758665): integrin subunit beta 6 [K06589]
* ITGB7 (102754396): integrin subunit beta 7 [K06590]
* ITGB8 (102762898): integrin subunit beta 8 [K06591]
* EMP2 (102770153): epithelial membrane protein 2 [K26256]
* PDGFA (102762551): platelet derived growth factor subunit A [K04359]
* PDGFB (102752730): platelet derived growth factor subunit B [K17386]
* PDGFC (102766117): platelet derived growth factor C [K05450]
* PDGFD (102772727): platelet derived growth factor D [K05450]
* EGF (102758044): epidermal growth factor [K04357]
* IGF1 (102752580): insulin like growth factor 1 [K05459]
* VEGFA (102771975): vascular endothelial growth factor A [K05448]
* VEGFB (102755405): vascular endothelial growth factor B [K16858]
* PGF (102761298): placental growth factor [K16859]
* VEGFC (102770606): vascular endothelial growth factor C [K05449]
* VEGFD (102764314): vascular endothelial growth factor D [K05449]
* HGF (102765945): hepatocyte growth factor [K05460]
* PDGFRA (102761943): platelet derived growth factor receptor alpha [K04363; EC 2.7.10.1]
* PDGFRB (102764172): platelet derived growth factor receptor beta [K05089; EC 2.7.10.1]
* IGF1R (102770795): insulin like growth factor 1 receptor [K05087; EC 2.7.10.1]
* KDR (102760801): kinase insert domain receptor [K05098; EC 2.7.10.1]
* EGFR (102775204): epidermal growth factor receptor [K04361; EC 2.7.10.1]
* FLT1 (102760394): fms related tyrosine kinase 1 [K05096; EC 2.7.10.1]
* 102755891: vascular endothelial growth factor receptor kdr-like [K05096; EC 2.7.10.1]
* FLT4 (102756633): fms related tyrosine kinase 4 [K05097; EC 2.7.10.1]
* 102753524: hepatocyte growth factor receptor [K05099; EC 2.7.10.1]
* ERBB2 (102771013): erb-b2 receptor tyrosine kinase 2 [K05083; EC 2.7.10.1]
* EMP1 (102758974): epithelial membrane protein 1 [K26255]
* SRC (102769511): SRC proto-oncogene, non-receptor tyrosine kinase [K05704; EC 2.7.10.2]
* ARHGAP35 (102774025): Rho GTPase activating protein 35 [K05732]
* ARHGAP5 (102762733): Rho GTPase activating protein 5 [K13709]
* RHOA (102751353): ras homolog family member A [K04513]
* DIAPH1 (102755905): diaphanous related formin 1 [K05740]
* ROCK1 (102757900): Rho associated coiled-coil containing protein kinase 1 [K04514; EC 2.7.11.39]
* ROCK2 (102763604): Rho associated coiled-coil containing protein kinase 2 [K17388; EC 2.7.11.39]
* MYL2 (102754925): myosin light chain 2 [K10351]
* MYL5 (102753435): myosin light chain 5 [K12753]
* MYL7 (102752867): myosin light chain 7 [K12754]
* 102769087: myosin regulatory light polypeptide 9 [K12755]
* MYL9 (102752273): myosin light chain 9 [K12755]
* MYL10 (102754378): myosin light chain 10 [K12756]
* MYL12B (102752077): myosin regulatory light chain 12B [K12757]
* 102752364: myosin regulatory light polypeptide 9 [K12757]
* MYL11 (102770603): myosin light chain, phosphorylatable, fast skeletal muscle [K12758]
* PPP1CA (102764391): protein phosphatase 1 catalytic subunit alpha [K06269; EC 3.1.3.16]
* 102775047: serine/threonine-protein phosphatase PP1-gamma catalytic subunit-like [K06269; EC 3.1.3.16]
* PPP1CB (102760260): protein phosphatase 1 catalytic subunit beta [K06269; EC 3.1.3.16]
* PPP1R12A (102765262): protein phosphatase 1 regulatory subunit 12A [K06270]
* PPP1R12B (102762227): protein phosphatase 1 regulatory subunit 12B [K12329]
* PPP1R12C (102759047): protein phosphatase 1 regulatory subunit 12C [K17457]
* 102760558: protein phosphatase 1 regulatory subunit 12C-like [K17457]
* MYLK4 (102765242): myosin light chain kinase family member 4 [K00907; EC 2.7.11.18]
* MYLK2 (102755283): myosin light chain kinase 2 [K00907; EC 2.7.11.18]
* MYLK (102759237): myosin light chain kinase [K00907; EC 2.7.11.18]
* PIP5K1C (102757567): phosphatidylinositol-4-phosphate 5-kinase type 1 gamma [K00889; EC 2.7.1.68]
* PIP5K1A (102768014): phosphatidylinositol-4-phosphate 5-kinase type 1 alpha [K00889; EC 2.7.1.68]
* PIP5K1B (102773253): phosphatidylinositol-4-phosphate 5-kinase type 1 beta [K00889; EC 2.7.1.68]
* ACTB (102772396): actin beta [K05692]
* ACTG1 (102766109): actin gamma 1 [K05692]
* RASGRF1 (102755043): Ras protein specific guanine nucleotide releasing factor 1 [K04349]
* CAPN2 (102769788): calpain-2 catalytic subunit [K03853; EC 3.4.22.53]
* ACTN4 (102762055): actinin alpha 4 [K05699]
* ACTN1 (102773341): actinin alpha 1 [K05699]
* TLN1 (102762143): talin 1 [K06271]
* TLN2 (102772298): talin 2 [K06271]
* FLNA (102764268): filamin A [K04437]
* FLNB (102761579): filamin B [K27392]
* PXN (102770591): paxillin [K05760]
* ILK (102764668): integrin linked kinase [K06272; EC 2.7.11.1]
* ZYX (102773264): zyxin [K06273]
* VASP (102751694): vasodilator-stimulated phosphoprotein [K06274]
* VCL (102757506): vinculin [K05700]
* PARVG (102766132): parvin gamma [K06275]
* PARVB (102773405): parvin beta [K06275]
* PARVA (102769506): parvin alpha [K06275]
* PDPK1 (102756818): 3-phosphoinositide dependent protein kinase 1 [K06276; EC 2.7.11.1]
* AKT3 (102772266): AKT serine/threonine kinase 3 [K04456; EC 2.7.11.1]
* AKT2 (102773065): AKT serine/threonine kinase 2 [K04456; EC 2.7.11.1]
* GSK3B (102751662): glycogen synthase kinase 3 beta [K03083; EC 2.7.11.26]
* CTNNB1 (102773658): catenin beta 1 [K02105]
* PRKCA (102765661): protein kinase C alpha [K02677; EC 2.7.11.13]
* PRKCB (102757004): protein kinase C beta [K19662; EC 2.7.11.13]
* PRKCG (102756030): protein kinase C gamma [K19663; EC 2.7.11.13]
* PTK2 (102754742): protein tyrosine kinase 2 [K05725; EC 2.7.10.2]
* PIK3CB (102764343): phosphatidylinositol-4,5-bisphosphate 3-kinase catalytic subunit beta [K00922; EC 2.7.1.153]
* PIK3CD (102766356): phosphatidylinositol-4,5-bisphosphate 3-kinase catalytic subunit delta [K00922; EC 2.7.1.153]
* PIK3CA (102758951): phosphatidylinositol-4,5-bisphosphate 3-kinase catalytic subunit alpha [K00922; EC 2.7.1.153]
* PIK3R2 (102763670): phosphoinositide-3-kinase regulatory subunit 2 [K02649]
* PIK3R1 (102753036): phosphoinositide-3-kinase regulatory subunit 1 [K02649]
* PIK3R3 (102760468): phosphoinositide-3-kinase regulatory subunit 3 [K02649]
* PTEN (102755323): phosphatase and tensin homolog [K01110; EC 3.1.3.16, 3.1.3.48, 3.1.3.67]
* VAV3 (102758091): vav guanine nucleotide exchange factor 3 [K05730]
* VAV1 (102759764): vav guanine nucleotide exchange factor 1 [K05730]
* VAV2 (102763071): vav guanine nucleotide exchange factor 2 [K05730]
* RAC1 (102759477): ras-related C3 botulinum toxin substrate 1 (rho family, small GTP binding protein Rac1) [K04392]
* RAC2 (102768116): ras-related C3 botulinum toxin substrate 2 (rho family, small GTP binding protein Rac2) [K07860]
* RAC3 (102760578): ras-related C3 botulinum toxin substrate 3 (rho family, small GTP binding protein Rac3) [K07861]
* PAK1 (102755302): p21 (RAC1) activated kinase 1 [K04409; EC 2.7.11.1]
* PAK2 (102752411): p21 (RAC1) activated kinase 2 [K04410; EC 2.7.11.1]
* PAK3 (102755275): p21 (RAC1) activated kinase 3 [K05733; EC 2.7.11.1]
* PAK4 (102765651): p21 (RAC1) activated kinase 4 [K05734; EC 2.7.11.1]
* PAK5 (102752532): p21 (RAC1) activated kinase 5 [K05736; EC 2.7.11.1]
* PAK6 (102760811): p21 (RAC1) activated kinase 6 [K05735; EC 2.7.11.1]
* CDC42 (102758165): cell division cycle 42 [K04393]
* BCAR1 (102751761): BCAR1, Cas family scaffolding protein [K05726]
* CRK (102758195): CRK proto-oncogene, adaptor protein [K04438]
* CRKL (102761799): CRK like proto-oncogene, adaptor protein [K04438]
* DOCK1 (102766017): dedicator of cytokinesis 1 [K13708]
* RAPGEF1 (102755223): Rap guanine nucleotide exchange factor 1 [K06277]
* RAP1A (102774675): RAP1A, member of RAS oncogene family [K04353]
* RAP1B (102772411): RAP1B, member of RAS oncogene family [K07836]
* MAPK9 (102772062): mitogen-activated protein kinase 9 [K04440; EC 2.7.11.24]
* MAPK8 (102764416): mitogen-activated protein kinase 8 [K04440; EC 2.7.11.24]
* 102775351: mitogen-activated protein kinase 10 [K04440; EC 2.7.11.24]
* JUNB (107183844): JunB proto-oncogene, AP-1 transcription factor subunit [K04448]
* JUN (102752693): Jun proto-oncogene, AP-1 transcription factor subunit [K04448]
* BRAF (102760422): B-Raf proto-oncogene, serine/threonine kinase [K04365; EC 2.7.11.1]
* CAV1 (102756043): caveolin 1 [K06278]
* CAV2 (102756981): caveolin 2 [K12958]
* CAV3 (102754131): caveolin 3 [K12959]
* FYN (102751410): FYN proto-oncogene, Src family tyrosine kinase [K05703; EC 2.7.10.2]
* SHC1 (102755241): SHC adaptor protein 1 [K06279]
* SHC2 (102752087): SHC adaptor protein 2 [K17447]
* SHC3 (102772432): SHC adaptor protein 3 [K17448]
* SHC4 (102762219): SHC adaptor protein 4 [K17449]
* GRB2 (102754991): growth factor receptor bound protein 2 [K04364]
* SOS1 (102768105): SOS Ras/Rac guanine nucleotide exchange factor 1 [K03099]
* SOS2 (102763262): SOS Ras/Rho guanine nucleotide exchange factor 2 [K03099]
* HRAS (102762537): HRas proto-oncogene, GTPase [K02833]
* RAF1 (102772748): Raf-1 proto-oncogene, serine/threonine kinase [K04366; EC 2.7.11.1]
* MAP2K1 (102763997): mitogen-activated protein kinase kinase 1 [K04368; EC 2.7.12.2]
* MAPK1 (102769037): mitogen-activated protein kinase 1 [K04371; EC 2.7.11.24]
* MAPK3 (102775211): mitogen-activated protein kinase 3 [K04371; EC 2.7.11.24]
* ELK1 (102755127): ELK1, ETS transcription factor [K04375]
* CCND1 (102759793): cyclin D1 [K04503]
* CCND2 (102755701): cyclin D2 [K10151]
* CCND3 (102756923): cyclin D3 [K10152]
* BIRC2 (102771967): baculoviral IAP repeat containing 2 [K16060]
* BIRC3 (102772449): baculoviral IAP repeat containing 3 [K16060]
* XIAP (102755332): X-linked inhibitor of apoptosis [K04725; EC 2.3.2.27]
* BAD (102771665): BCL2 associated agonist of cell death [K02158]
* BCL2 (102769473): BCL2, apoptosis regulator [K02161]

## Compounds on the reference map, across all species
1-Phosphatidyl-D-myo-inositol 4,5-bisphosphate; Phosphatidylinositol-3,4,5-trisphosphate

## Related pathways
* MAPK signaling pathway; Cytokine-cytokine receptor interaction; Phosphatidylinositol signaling system; Cell cycle; PI3K-Akt signaling pathway; Wnt signaling pathway; ECM-receptor interaction; Regulation of actin cytoskeleton
